Glycogen biosynthesis in Cyanoderma ruficeps

Class: Glycan biosynthesis. Proteins placed by automatic annotation (unreviewed entries).

Member: glycogen(starch) synthase (EC 2.4.1.11). Genes: ENSCRFG00000014154.1 (A0A8C3RAZ1)
  [(1->4)-alpha-D-glucosyl](n) + UDP-alpha-D-glucose = [(1->4)-alpha-D-glucosyl](n+1) + UDP + H(+) [RHEA:18549]
Member: UTP--glucose-1-phosphate uridylyltransferase (EC 2.7.7.9). Genes: ENSCRFG00000003812.1 (A0A8C3NZP3)
  alpha-D-glucose 1-phosphate + UTP + H(+) = UDP-alpha-D-glucose + diphosphate [RHEA:19889]
